Organism: Hordeum vulgare
Source: MapMan bin assignment (PLAZA 5.0)

Genes assigned to this bin (1):
- Horvu_MOREX_3H01G373900

MapMan bin: Photosynthesis > photorespiration > glycerate kinase
Identifier: 1.3.7
Parent bin: Photosynthesis > photorespiration
